MapMan bin: Protein biosynthesis > organelle machinery > plastidial ribosome > large ribosomal subunit proteome > component psRPL1
Species: Durio zibethinus
Database: MapMan bin assignment (PLAZA 5.0)
Identifier: 17.7.2.1.1
Parent bin: Protein biosynthesis > organelle machinery > plastidial ribosome > large ribosomal subunit proteome

Genes assigned to this bin (2):
- Duzib133G0102
- Duzib138G1745
